EMBL GEMs Corynebacterium glyciniphilum AJ 3170: Glycine and Serine Metabolism
Organism: Corynebacterium glyciniphilum AJ 3170
10 reactions and 12 genes.
The model file names no subsystems; reactions are grouped by the subsystem or pathway that their identifiers have in BiGG, VMH, KEGG or MetaCyc, so a group may be only a fragment of its pathway.

1. Alanine glyoxylate aminotransferase  irreversible (AGTi), EC 2.6.1.44
   L-Alanine + Glyoxylate <-> Glycine + Pyruvate  (cytosol)
   Genes: WP_038548688.1

2. Glycine hydroxymethyltransferase, reversible (GHMT2r), EC 2.1.2.1
   L-Serine + 5,6,7,8-Tetrahydrofolate <-> Glycine + H2O + 5,10-Methylenetetrahydrofolate  (cytosol)
   Genes: WP_038547454.1

3. D-serine dehydrogenase (DSERDHr)
   Nicotinamide adenine dinucleotide phosphate + D-Serine <-> 2-Aminomalonate semialdehyde + H+ + Nicotinamide adenine dinucleotide phosphate - reduced  (cytosol)
   Genes: WP_038545402.1

4. L-serine dehydrogenase (LSERDHr), EC 1.1.1.276
   Nicotinamide adenine dinucleotide phosphate + L-Serine <-> 2-Aminomalonate semialdehyde + H+ + Nicotinamide adenine dinucleotide phosphate - reduced  (cytosol)
   Genes: WP_038545402.1

5. Glycerate kinase (GLYCK2), EC 2.7.1.31
   ATP + (R)-Glycerate -> D-Glycerate 2-phosphate + ADP + H+  (cytosol)
   Genes: WP_038549470.1

6. Phosphoglycerate dehydrogenase (PGCD), EC 1.1.1.95
   3-Phospho-D-glycerate + Nicotinamide adenine dinucleotide -> 3-Phosphohydroxypyruvate + H+ + Nicotinamide adenine dinucleotide - reduced  (cytosol)
   Genes: WP_038547886.1

7. Phosphoserine transaminase (PSERT), EC 2.6.1.52
   3-Phosphohydroxypyruvate + L-Glutamate -> 2-Oxoglutarate + O-Phospho-L-serine  (cytosol)
   Genes: WP_038550013.1

8. Phosphoserine phosphatase (L-serine) (PSP_L), EC 3.1.3.3
   H2O + O-Phospho-L-serine -> Phosphate + L-Serine  (cytosol)
   Genes: WP_038548595.1 or WP_038549876.1 or WP_081803749.1

9. L-serine deaminase (SERD_L), EC 4.3.1.19
   L-Serine -> Ammonium + Pyruvate  (cytosol)
   Genes: WP_038545693.1 or WP_038547789.1

10. D-serine deaminase (SERD_D), EC 4.3.1.18
   D-Serine -> Ammonium + Pyruvate  (cytosol)
   Genes: WP_038545857.1

Genes: WP_038548688.1, WP_038545402.1, WP_038547454.1, WP_038549470.1, WP_038547886.1, WP_038550013.1, WP_038548595.1, WP_038549876.1, WP_081803749.1, WP_038545857.1, WP_038545693.1, WP_038547789.1